Organism: Streptomyces oceani. Proteins placed by automatic annotation (unreviewed entries).

Sub-pathway: (R)-pantoate from 3-methyl-2-oxobutanoate
Step 1 of 2: 3-methyl-2-oxobutanoate hydroxymethyltransferase (EC 2.1.2.11). Genes: panB (AN216_16440, A0A1E7KEY6)
  (6R)-5,10-methylene-5,6,7,8-tetrahydrofolate + 3-methyl-2-oxobutanoate + H2O = 2-dehydropantoate + (6S)-5,6,7,8-tetrahydrofolate [RHEA:11824]

Sub-pathway: beta-alanine from L-aspartate
Step 1 of 1: aspartate 1-decarboxylase (EC 4.1.1.11). Genes: panD (AN216_26175, A0A1E7JJ40)
  L-aspartate + H(+) = beta-alanine + CO2 [RHEA:19497]

Sub-pathway: (R)-pantothenate from (R)-pantoate and beta-alanine
Step 1 of 1: pantoate--beta-alanine ligase (AMP-forming) (EC 6.3.2.1). Genes: panC (AN216_24445, A0A1E7JVB5)
  (R)-pantoate + beta-alanine + ATP = (R)-pantothenate + AMP + diphosphate + H(+) [RHEA:10912]

Pathway: (R)-pantothenate biosynthesis (cofactor biosynthesis) in Streptomyces oceani.
